Fatty acid beta-oxidation in Yeosuana aromativorans

Class: Lipid metabolism. Proteins placed by automatic annotation (unreviewed entries).

Member: 3-hydroxyacyl-CoA dehydrogenase (EC 1.1.1.35). Genes: GCM10007962_12650 (A0A8J3BQ85)
  a (3S)-3-hydroxyacyl-CoA + NAD(+) = a 3-oxoacyl-CoA + NADH + H(+) [RHEA:22432]
